Regulon: Araha.9698s0003 targets
Species: Arabidopsis halleri
Database: PlantRegMap
Method: promoter motif matches that lie in conserved elements or pass the FunTFBS conservation filter

Targets with a functional binding site (FunTFBS) (17):
Araha.3550s0002, Araha.10973s0005, Araha.2471s0002, Araha.10973s0006, Araha.45412s0004, Araha.6196s0003, Araha.42531s0004, Araha.3034s0021, Araha.7834s0016, Araha.12428s0014, Araha.9878s0003, Araha.5667s0005, Araha.23752s0003, Araha.20309s0001, Araha.18617s0003, Araha.4706s0009, Araha.50753s0004

Targets with a motif in a conserved element (111):
Araha.0128s0002, Araha.0944s0001, Araha.10017s0016, Araha.10220s0002, Araha.10220s0003, Araha.10347s0003, Araha.10415s0005, Araha.10590s0004, Araha.10862s0007, Araha.1138s0013, Araha.1138s0025, Araha.1138s0033, Araha.1159s0013, Araha.11737s0017, Araha.11737s0018, Araha.12093s0001, Araha.1333s0001, Araha.13525s0007, Araha.13660s0004, Araha.13660s0005, Araha.1474s0007, Araha.15521s0002, Araha.15627s0003, Araha.16112s0008, Araha.1612s0017,
Araha.16269s0001, Araha.16452s0005, Araha.18459s0019, Araha.18750s0009, Araha.1906s0014, Araha.19449s0004, Araha.19583s0001, Araha.19868s0001, Araha.19926s0003, Araha.19997s0004, Araha.2133s0006, Araha.21478s0009, Araha.21615s0002, Araha.21986s0004, Araha.2210s0021, Araha.22441s0001, Araha.2363s0004, Araha.23785s0001, Araha.24212s0003, Araha.2449s0013, Araha.2452s0001, Araha.2521s0006, Araha.25327s0008, Araha.2541s0015, Araha.25486s0003,
Araha.2594s0008, Araha.26563s0008, Araha.2660s0011, Araha.27704s0005, Araha.2771s0002, Araha.2773s0015, Araha.27768s0003, Araha.27788s0003, Araha.28036s0001, Araha.2878s0024, Araha.28836s0001, Araha.29531s0004, Araha.3045s0002, Araha.3091s0008, Araha.3097s0002, Araha.32009s0001, Araha.3323s0003, Araha.35300s0001, Araha.3864s0009, Araha.40216s0003, Araha.4300s0004, Araha.4538s0008, Araha.4673s0004, Araha.4820s0013, Araha.4881s0002,
Araha.4960s0001, Araha.5264s0003, Araha.5382s0003, Araha.5382s0004, Araha.5385s0001, Araha.5534s0002, Araha.5618s0010, Araha.5667s0006, Araha.5749s0001, Araha.61158s0003, Araha.6310s0003, Araha.6366s0009, Araha.64658s0001, Araha.6467s0002, Araha.6467s0003, Araha.6605s0007, Araha.6873s0002, Araha.7369s0008, Araha.7647s0006, Araha.7747s0004, Araha.7747s0005, Araha.7747s0008, Araha.7837s0020, Araha.8306s0010, Araha.8689s0024,
Araha.8818s0004, Araha.8855s0003, Araha.8855s0009, Araha.9062s0005, Araha.9164s0002, Araha.9209s0001, Araha.9570s0009, Araha.9589s0003, Araha.9637s0003, Araha.9757s0001, Araha.9764s0007
